Alanine and Aspartate Metabolism in Massiliomicrobiota timonensis SN16
Subsystem of EMBL GEMs Massiliomicrobiota timonensis SN16, a genome-scale metabolic model of Massiliomicrobiota timonensis SN16. It holds 6 reactions and 6 genes.
The model file names no subsystems; reactions are grouped by the subsystem or pathway that their identifiers have in BiGG, VMH, KEGG or MetaCyc, so a group may be only a fragment of its pathway.

- L-Alanine <-> D-Alanine in the cytosol. Alanine racemase (EC 5.1.1.1), encoded by WP_072471932.1.
- 2-Oxoglutarate + L-Alanine <-> L-Glutamate + Pyruvate in the cytosol. L-alanine transaminase (EC 2.6.1.2), encoded by WP_072471754.1 or WP_072472257.1.
- 2-Oxoglutarate + L-Aspartate <-> L-Glutamate + Oxaloacetate in the cytosol. Aspartate transaminase (EC 2.6.1.1), encoded by WP_072471754.1 or WP_072472257.1.
- L-Asparagine + H2O -> L-Aspartate + Ammonium in the cytosol. L-asparaginase (EC 3.5.1.38), encoded by WP_083431178.1.
- L-Aspartate + ATP + Ammonium -> AMP + L-Asparagine + H+ + Diphosphate in the cytosol. Asparagine synthetase (EC 6.3.1.1), encoded by WP_072471950.1.
- L-Aspartate -> Fumarate + Ammonium in the cytosol. L-aspartase (EC 4.3.1.1), encoded by WP_072471613.1.

Genes: WP_072471932.1, WP_072471754.1, WP_072472257.1, WP_083431178.1, WP_072471950.1, WP_072471613.1